EMBL GEMs Hydrogenibacillus schlegelii MA 48: Vitamins and Cofactor Biosynthesis
Organism: Hydrogenibacillus schlegelii MA 48
9 reactions and 6 genes.
The model file names no subsystems; reactions are grouped by the subsystem or pathway that their identifiers have in BiGG, VMH, KEGG or MetaCyc, so a group may be only a fragment of its pathway.

reaction | equation | compartment | EC | gene rule | PMID
Futalosine synthase | Chorismate + H+ + IMP + Phosphoenolpyruvate => CO2 + 2 Phosphate + Pyruvate + Futalosine | cytosol | - | WP_066197733.1 | -
Futalosine hydrolase | H2O + Futalosine => Hypoxanthine + De-hypoxanthine futalosine | cytosol | 3.2.2.26 | - | -
Dehypoxanthinylfutalosine cyclase | 2 S-Adenosyl-L-methionine + 2 Flavodoxin reduced + De-hypoxanthine futalosine => 2 5'-Deoxyadenosine + 2 Flavodoxin semi oxidized + 2 L-Methionine + Cyclic de-hypoxanthine futalosine | cytosol | - | WP_066202704.1 or WP_066203577.1 | -
1,4-dihydroxy-6-naphthoate synthase | Cyclic de-hypoxanthine futalosine => 1,4-Dihydroxy-2-naphthoate + D-Glyceraldehyde | cytosol | - | - | -
Hydroxymethylpyrimidine kinase (CTP) | 4-Amino-5-hydroxymethyl-2-methylpyrimidine + CTP => 4-Amino-2-methyl-5-phosphomethylpyrimidine + CDP + H+ | cytosol | - | WP_066203424.1 | -
Hydroxymethylpyrimidine kinase (UTP) | 4-Amino-5-hydroxymethyl-2-methylpyrimidine + UTP => 4-Amino-2-methyl-5-phosphomethylpyrimidine + H+ + UDP | cytosol | - | WP_066203424.1 | -
Hydroxymethylpyrimidine kinase (GTP) | 4-Amino-5-hydroxymethyl-2-methylpyrimidine + GTP => 4-Amino-2-methyl-5-phosphomethylpyrimidine + GDP + H+ | cytosol | - | WP_066203424.1 | -
2C-methyl-D-erythritol 2,4 cyclodiphosphate dehydratase | 2-C-methyl-D-erythritol 2,4-cyclodiphosphate + H+ + Ferredoxin (reduced form 4:2) => 1-hydroxy-2-methyl-2-(E)-butenyl 4-diphosphate + H2O + Ferredoxin (oxidized form 4:2) | cytosol | - | WP_082718535.1 | -
Phosphopantothenate-cysteine ligase | D-4'-Phosphopantothenate + CTP + L-Cysteine => N-((R)-4-Phosphopantothenoyl)-L-cysteine + CDP + H+ + Phosphate | cytosol | 6.3.2.5 | WP_082718415.1 | -

Genes: WP_066202704.1, WP_066203577.1, WP_066197733.1, WP_066203424.1, WP_082718535.1, WP_082718415.1